A KEGG organism pathway
Organism: Planctopirus ephydatiae (Prokaryotes > Bacteria > Planctomycetota > Planctopirus)
Projected from a reference pathway through KEGG orthologs, so not all of it need apply to this organism.

[Reaction sequence 1 (genes listed for only part of it)]
1) D-Glucose 1-phosphate => UDP-glucose. Reaction R00289. No gene is listed for this step.
2) UDP-glucose => Amylose. Reaction R00292. No gene is listed for this step.
3) From the substrate of step 1: D-Glucose 1-phosphate => ADP-glucose. ATP + D-Glucose 1-phosphate <=> Diphosphate + ADP-glucose (R00948, EC 2.7.7.27). Catalysed by glucose-1-phosphate adenylyltransferase: glgC_1 (Spb1_25420), glgC_2 (Spb1_28050).
4) ADP-glucose => Amylose. ADP-glucose + Amylose <=> ADP + Amylose (R02421, EC 2.4.1.21). Catalysed by starch synthase: glgA (Spb1_18240).
5) Amylose <=> Starch (R02110, EC 2.4.1.18). Catalysed by 1,4-alpha-glucan branching enzyme: glgB_1 (Spb1_11800), glgB_2 (Spb1_30060).

[Reaction sequence 2]
1) Starch => D-Glucose 1-phosphate. Starch + Orthophosphate <=> Amylose + D-Glucose 1-phosphate (R02111, EC 2.4.1.1). Catalysed by glycogen phosphorylase: malP (Spb1_01780); 4-alpha-glucanotransferase: malQ (Spb1_21100); 4-alpha-glucanotransferase: amyA (Spb1_27420).
2) D-Glucose 1-phosphate <=> D-Glucose 6-phosphate (R08639, EC 5.4.2.2). Catalysed by phosphoglucomutase: pgcA (Spb1_00620), pgm (Spb1_21090); phosphomannomutase / phosphoglucomutase: algC_1 (Spb1_03100).

[Further reactions]
* Starch => Maltodextrin. Starch + n H2O <=> (n+1) Maltodextrin (R11261, EC 3.2.1.68). Catalysed by isoamylase: glgX_1 (Spb1_05450), glgX_2 (Spb1_34630).
* D-Glucose => D-Glucose 6-phosphate. ATP + D-Glucose <=> ADP + D-Glucose 6-phosphate (R00299, EC 2.7.1.2). Catalysed by glucokinase: gmuE (Spb1_20860), glcK (Spb1_31870).
* D-Glucose 6-phosphate <=> D-Fructose 6-phosphate (R00771, EC 5.3.1.9). Catalysed by glucose-6-phosphate isomerase: pgi (Spb1_05590).
* Maltose => D-Glucose + Amylose. Amylose + n D-Glucose <=> n Maltose (R05196, EC 2.4.1.25). Catalysed by 4-alpha-glucanotransferase: malQ; 4-alpha-glucanotransferase: amyA.
* D-Fructose => D-Fructose 6-phosphate. ATP + D-Fructose <=> ADP + D-Fructose 6-phosphate (R00760, EC 2.7.1.4). Catalysed by fructokinase: iolC_2 (Spb1_28270).

[Compounds on the reference map, across all species]
UDP-glucose; D-Glucose; D-Fructose 6-phosphate; Sucrose; D-Glucose 6-phosphate; D-Fructose; D-Glucose 1-phosphate; Cellobiose; Maltose; Isomaltose; Starch; Dextran; GDP-glucose; ADP-glucose; CDP-glucose; beta-D-Glucose 1-phosphate; alpha,alpha'-Trehalose 6-phosphate; Amylose; Dextrin; Cellulose; beta-D-Glucoside; 1,3-beta-D-Glucan; Cyclomaltodextrin; alpha,alpha-Trehalose; alpha-D-Glucose 1,6-bisphosphate; Levanbiose; Cellodextrin; Maltodextrin; Sucrose 6'-phosphate; Maltose 6'-phosphate; (2,1-beta-D-Fructosyl)n; 6-Phospho-beta-D-glucosyl-(1,4)-D-glucose; 3-Ketosucrose; Levan; 1-alpha-D-[(1->4)-alpha-D-Glucosyl](n-1)-alpha-D-glucopyranoside; Sucrose 6-phosphate; alpha-Maltose 1-phosphate

This pathway is Starch and sucrose metabolism - Planctopirus ephydatiae.
KEGG pathway peh00500
Class: Metabolism > Carbohydrate metabolism

[Modules complete in this genome]
* Glycogen biosynthesis, glucose-1P => glycogen/starch (M00854)

[Related pathways]
* Glycolysis / Gluconeogenesis; Amino sugar and nucleotide sugar metabolism
